Riboflavin metabolism in unclassified Clostridiales 5 (metagenomic species pangenome msp_0931)
Subsystem of Gut microbiome atlas model msp_0931, a genome-scale metabolic model of unclassified Clostridiales 5 (metagenomic species pangenome msp_0931). It holds 11 reactions.
The model file names no subsystems; reactions are grouped by the subsystem or pathway that their identifiers have in BiGG, VMH, KEGG or MetaCyc, so a group may be only a fragment of its pathway.

1. GTP 7,8-8,9-dihydrolase (pyrophosphate-forming), EC 3.5.4.25
   3 H2O + GTP → PPi + Formate + H+ + 2,5-Diamino-6-(5'-phosphoribosylamino)-4-pyrimidineone  (cytosol)

2. 2,5-Diamino-6-hydroxy-4-(5-phosphoribosylamino)-pyrimidine, EC 3.5.4.26
   H2O + H+ + 2,5-Diamino-6-(5'-phosphoribosylamino)-4-pyrimidineone → NH3 + 5-Amino-6--5-phosphoribosylaminouracil  (cytosol)

3. 5-amino-6-(5-phosphoribitylamino)uracil:NADP+ 1'-oxidoreductase, EC 1.1.1.193
   NADPH + H+ + 5-Amino-6--5-phosphoribosylaminouracil → NADP + 5-Amino-6--5-phosphoribitylaminouracil  (cytosol)

4. pyrimidine phosphatase, EC 3.1.3.-
   H2O + 5-Amino-6--5-phosphoribitylaminouracil → Phosphate + H+ + 4--1-D-Ribitylamino-5-aminouracil  (cytosol)

5. 6,7-Dimethyl-8-(1-D-ribityl)lumazine:6,7-dimethyl-8-(1-D-ribityl), EC 2.5.1.9
   4--1-D-Ribitylamino-5-aminouracil + 3-4-dihydroxy-2-butanone4-phosphate ⇌ 2 H2O + Phosphate + H+ + 6-7-Dimethyl-8--1-D-ribityllumazine  (cytosol)

6. 6,7-Dimethyl-8-(1-D-ribityl)lumazine:6,7-dimethyl-8-(1-D-ribityl), EC 2.5.1.9
   2 6-7-Dimethyl-8--1-D-ribityllumazine → Riboflavin + 4--1-D-Ribitylamino-5-aminouracil  (cytosol)

7. ATP:riboflavin 5'-phosphotransferase, EC 2.7.1.26
   ATP + Riboflavin → ADP + FMN  (cytosol)

8. FAD nucleotidohydrolase, EC 3.6.1.9, 3.6.1.18
   AMP + FMN → H2O + FAD  (cytosol)

9. ATP:FMN adenylyltransferase, EC 2.7.7.2
   ATP + FMN → PPi + FAD  (cytosol)

10. Riboflavin-5-phosphate phosphohydrolase (acid optimum), EC 3.1.3.2
   H2O + FMN → Phosphate + H+ + Riboflavin  (cytosol)

11. 3,4-Dihydroxy-2-butanone 4-phosphate synthase, EC 4.1.99.12
   D-Ribulose5-phosphate → Formate + H+ + 3-4-dihydroxy-2-butanone4-phosphate  (cytosol)